EMBL GEMs Xanthomonas sacchari R1: Central Metabolism
Organism: Xanthomonas sacchari R1
3 reactions and 6 genes.
The model file names no subsystems; reactions are grouped by the subsystem or pathway that their identifiers have in BiGG, VMH, KEGG or MetaCyc, so a group may be only a fragment of its pathway.

1. Glycerol-3-phosphate dehydrogenase (FAD) (G3PD), EC 1.1.99.5
   FAD + Glycerol 3-phosphate => Dihydroxyacetone phosphate + FADH2  (cytosol)
   Genes: WP_043094440.1

2. Inositol 2-dehydrogenase (INS2D), EC 1.1.1.18
   Myo-Inositol + NAD+ => H+ + NADH + 2-Inosose  (cytosol)
   Genes: WP_043095698.1 or WP_043095832.1

3. 3-oxoacid CoA-transferase (Succinyl-CoA: acetoacetate) (OCOAT1), EC 2.8.3.5
   Acetoacetate + Succinyl-CoA => Acetoacetyl-CoA + Succinate  (cytosol)
   Genes: WP_043093288.1 or WP_043093289.1 or WP_043094919.1 or (WP_043093288.1 and WP_043093289.1)

Genes: WP_043094440.1, WP_043095698.1, WP_043095832.1, WP_043093288.1, WP_043093289.1, WP_043094919.1